# Leukocyte transendothelial migration - Capricornis sumatraensis (Sumatran serow)
KEGG pathway csum04670
Organism: Capricornis sumatraensis (Sumatran serow) (Eukaryotes > Animals > Mammals > Artiodactyla)
Derived from the reference map by orthology, which does not show that the pathway is active here.
Class: Organismal Systems > Immune system

Leukocyte migaration from the blood into tissues is vital for immune surveillance and inflammation. During this diapedesis of leukocytes, the leukocytes bind to endothelial cell adhesion molecules (CAM) and then migrate across the vascular endothelium. A leukocyte adherent to CAMs on the endothelial cells moves forward by leading-edge protrusion and retraction of its tail. In this process, alphaL /beta2 integrin activates through Vav1, RhoA, which subsequently activates the kinase p160ROCK. ROCK activation leads to MLC phosphorylation, resulting in retraction of the actin cytoskeleton. Moreover, Leukocytes activate endothelial cell signals that stimulate endothelial cell retraction during localized dissociation of the endothelial cell junctions. ICAM-1-mediated signals activate an endothelial cell calcium flux and PKC, which are required for ICAM-1 dependent leukocyte migration. VCAM-1 is involved in the opening of the "endothelial passage" through which leukocytes can extravasate. In this regard, VCAM-1 ligation induces NADPH oxidase activation and the production of reactive oxygen species (ROS) in a Rac-mediated manner, with subsequent activation of matrix metallopoteinases and loss of VE-cadherin-mediated adhesion.

Interactions and regulation (reference wiring, genes placed by orthology)
* Key: -> activation, -| inhibition, => induced expression, =| repressed expression, --- binding, -+- dissociation, ..> indirect effect, -/- lost interaction, ... state change.
* RAPGEF4/RAPGEF3 -> the complex of RAP1A/RAP1B + RASSF5
* the complex of RAP1A/RAP1B + RASSF5 -> the complex of ITGB1 + ITGA4; the complex of ITGAL + ITGB2; the complex of ITGAM + ITGB2
* the complex of ITGAL + ITGB2 -> VAV3/VAV1/VAV2
* the complex of ITGAL + ITGB2 ..> PTK2B
* VAV3/VAV1/VAV2 -> RHOA
* RHOA -> ROCK1/ROCK2
* ROCK1/ROCK2 -> MYL2 group (MYL2, MYL7, MYL9, MYL10, MYL11)
* PTK2B ..> VAV3/VAV1/VAV2
* VAV3/VAV1/VAV2 -> RAC2; CDC42; RAC1
* JAM3 --- the complex of ITGB2 + ITGAM
* F11R --- the complex of ITGB2 + ITGAL
* 138073656 [VCAM1]/138073658 [VCAM1] --- the complex of ITGB1 + ITGA4; MSN/EZR
* 138073656 [VCAM1]/138073658 [VCAM1] ..> PIK3CB group (PIK3CB, PIK3CA, PIK3CD, PIK3R3, PIK3R2, PIK3R1)
* MSN/EZR ..> ACTB/ACTG1
* PIK3CB group ..> RAC1
* RAC1 -> the complex of CYBB + CYBA + NCF2 + NCF1 + NCF4
* MSN/EZR --- 138085504 [ICAM1]
* 138085504 [ICAM1] --- the complex of ITGAL + ITGB2
* 138085504 [ICAM1] -> PLCG1/PLCG2
* 138085504 [ICAM1] ..> RHOA
* RHOA ..> PTK2; PXN; BCAR1
* ROCK1/ROCK2 -> MYL2 group (phosphorylation)
* MYL2 group -> ACTB/ACTG1
* ACTB/ACTG1 --- CTNNA1/CTNNA3/CTNNA2
* CTNNA1/CTNNA3/CTNNA2 --- CTNNB1
* THY1 --- the complex of ITGAM + ITGB2
* THY1 -| ARHGAP35/ARHGAP5
* ARHGAP35/ARHGAP5 -| RHOA
* CXCL12 --- CXCR4
* CXCR4 --- GNAI3/GNAI1/GNAI2
* CXCR4 ..> PTK2B
* GNAI3/GNAI1/GNAI2 -> PIK3CB group
* PIK3CB group -> ITK/TXK
* ITK/TXK -> VAV3/VAV1/VAV2
* JAM2 --- the complex of ITGB1 + ITGA4
* CD99/CD99L2 --- CD99/CD99L2
* PECAM1 --- CTNNB1
* PECAM1 -+- PECAM1
* PRKCA/PRKCB/PRKCG ..> PTK2; PXN; BCAR1
* RAP1A/RAP1B -| RHOA; SIPA1
* RAP1A/RAP1B --- AFDN
* CLDN2 group (CLDN2, CLDN1, CLDN19, CLDN4, CLDN3, CLDN15, CLDN6, CLDN9, CLDN23, CLDN12, CLDN7, CLDN14, CLDN17, CLDN11, CLDN8, CLDN10, CLDN20, CLDN18, CLDN16, CLDN25, CLDN5, OCLN, ESAM, 138079111 [CLDN], 138079115 [CLDN]) --- CLDN2 group
* CDH5 --- CTNND1; CTNNB1
* CDH5 -+- CDH5

Genes
* PIK3CB (138077632): phosphatidylinositol-4,5-bisphosphate 3-kinase catalytic subunit alpha/beta/delta [K00922; EC 2.7.1.153]
* PIK3CA (138078664): phosphatidylinositol-4,5-bisphosphate 3-kinase catalytic subunit alpha/beta/delta [K00922; EC 2.7.1.153]
* PIK3CD (138090579): phosphatidylinositol-4,5-bisphosphate 3-kinase catalytic subunit alpha/beta/delta [K00922; EC 2.7.1.153]
* PLCG1 (138091662): phosphatidylinositol phospholipase C, gamma-1 [K01116; EC 3.1.4.11]
* MMP2 (138096689): matrix metalloproteinase-2 (gelatinase A) [K01398; EC 3.4.24.24]
* CTNNB1 (138087350): catenin beta 1 [K02105]
* PIK3R3 (138072990): phosphoinositide-3-kinase regulatory subunit alpha/beta/delta [K02649]
* PIK3R2 (138085299): phosphoinositide-3-kinase regulatory subunit alpha/beta/delta [K02649]
* PIK3R1 (138094606): phosphoinositide-3-kinase regulatory subunit alpha/beta/delta [K02649]
* PRKCA (138084383): classical protein kinase C alpha type [K02677; EC 2.7.11.13]
* CXCR4 (138076045): C-X-C chemokine receptor type 4 [K04189]
* RAPGEF4 (138075833): Rap guanine nucleotide exchange factor 4 [K04351]
* RAP1A (138072693): Ras-related protein Rap-1A [K04353]
* RAC1 (138077173): Ras-related C3 botulinum toxin substrate 1 [K04392]
* CDC42 (138077154): cell division control protein 42 [K04393]
* MAPK14 (138069551): p38 MAP kinase [K04441; EC 2.7.11.24]
* MAPK13 (138069798): p38 MAP kinase [K04441; EC 2.7.11.24]
* MAPK11 (138077601): p38 MAP kinase [K04441; EC 2.7.11.24]
* MAPK12 (138078430): p38 MAP kinase [K04441; EC 2.7.11.24]
* RHOA (138086902): Ras homolog gene family, member A [K04513]
* ROCK1 (138097654): Rho-associated protein kinase 1 [K04514; EC 2.7.11.39]
* GNAI3 (138073185): guanine nucleotide-binding protein G(i) subunit alpha [K04630]
* GNAI1 (138080483): guanine nucleotide-binding protein G(i) subunit alpha [K04630]
* GNAI2 (138087294): guanine nucleotide-binding protein G(i) subunit alpha [K04630]
* CTNND1 (138092460): catenin (cadherin-associated protein), delta 1 [K05690]
* CTNNA1 (138085778): catenin alpha [K05691]
* CTNNA3 (138087050): catenin alpha [K05691]
* CTNNA2 (138092417): catenin alpha [K05691]
* ACTB (138076561): actin beta/gamma 1 [K05692]
* ACTG1 (138084736): actin beta/gamma 1 [K05692]
* ACTN1 (138072894): actinin alpha 1/4 [K05699]
* ACTN4 (138095995): actinin alpha 1/4 [K05699]
* VCL (138086975): vinculin [K05700]
* AFDN (138089855): afadin [K05702]
* ITGAL (138075335): integrin alpha L [K05718]
* ITGB1 (138091723): integrin beta 1 [K05719]
* PTK2 (138088546): focal adhesion kinase 1 [K05725; EC 2.7.10.2]
* BCAR1 (138095932): breast cancer anti-estrogen resistance 1 [K05726]
* VAV3 (138074462): guanine nucleotide exchange factor VAV [K05730]
* VAV1 (138085332): guanine nucleotide exchange factor VAV [K05730]
* VAV2 (138085861): guanine nucleotide exchange factor VAV [K05730]
* ARHGAP35 (138096061): glucocorticoid receptor DNA-binding factor 1 [K05732]
* PXN (138093884): paxillin [K05760]
* MSN (138071267): moesin [K05763]
* PLCG2 (138096157): phosphatidylinositol phospholipase C, gamma-2 [K05859; EC 3.1.4.11]
* PTK2B (138081163): focal adhesion kinase 2 [K05871; EC 2.7.10.2]
* CLDN2 (138070927): claudin [K06087]
* CLDN1 (138073715): claudin [K06087]
* CLDN19 (138074096): claudin [K06087]
* CLDN4 (138075763): claudin [K06087]
* CLDN3 (138076034): claudin [K06087]
* CLDN15 (138076131): claudin [K06087]
* CLDN6 (138076592): claudin [K06087]
* CLDN9 (138076712): claudin [K06087]
* CLDN23 (138077729): claudin [K06087]
* 138079111: claudin [K06087]
* 138079115: claudin [K06087]
* CLDN12 (138080323): claudin [K06087]
* CLDN7 (138084259): claudin [K06087]
* CLDN14 (138086820): claudin [K06087]
* CLDN17 (138088236): claudin [K06087]
* CLDN11 (138088730): claudin [K06087]
* CLDN8 (138089068): claudin [K06087]
* CLDN10 (138089263): claudin [K06087]
* CLDN20 (138089469): claudin [K06087]
* CLDN18 (138090564): claudin [K06087]
* CLDN16 (138092066): claudin [K06087]
* CLDN25 (138092348): claudin [K06087]
* CLDN5 (138093879): claudin [K06087]
* OCLN (138094494): occludin [K06088]
* F11R (138072796): junctional adhesion molecule 1 [K06089]
* VASP (138096077): vasodilator-stimulated phosphoprotein [K06274]
* ITGAM (138075843): integrin alpha M [K06461]
* ITGB2 (138078867): integrin beta 2 [K06464]
* PECAM1 (138082941): platelet/endothelial cell adhesion molecule [K06471]
* ITGA4 (138076843): integrin alpha 4 [K06483]
* 138085504: intercellular adhesion molecule 1 [K06490]
* THY1 (138092854): Thy-1 cell surface antigen [K06514]
* CD99 (138071075): CD99 antigen [K06520]
* CD99L2 (138071342): CD99 antigen [K06520]
* 138073656: vascular cell adhesion protein 1-like isoform X1 [K06527]
* 138073658: vascular cell adhesion protein 1-like isoform X1 [K06527]
* CDH5 (138096164): cadherin 5, type 2, VE-cadherin [K06533]
* JAM2 (138084198): junctional adhesion molecule 2 [K06735]
* JAM3 (138082796): junctional adhesion molecule 3 [K06785]
* ESAM (138083222): endothelial cell adhesion molecule [K06787]
* 138090257: tyrosine-protein phosphatase non-receptor type 11 [K07293; EC 3.1.3.48]
* PTPN11 (138093939): tyrosine-protein phosphatase non-receptor type 11 [K07293; EC 3.1.3.48]
* ITK (138085706): IL2-inducible T-cell kinase [K07363; EC 2.7.10.2]
* RAP1B (138079037): Ras-related protein Rap-1B [K07836]
* RAC2 (138079167): Ras-related C3 botulinum toxin substrate 2 [K07860]
* RHOH (138082277): Ras homolog gene family, member H [K07873]
* EZR (138089957): ezrin [K08007]
* CYBA (138096522): cytochrome b-245, alpha polypeptide [K08009]
* NCF2 (138090531): neutrophil cytosolic factor 2 [K08010]
* NCF1 (138076411): neutrophil cytosolic factor 1 [K08011]
* NCF4 (138078198): neutrophil cytosolic factor 4 [K08012]
* SIPA1 (138082672): signal-induced proliferation-associated gene 1 [K08013]
* RAPGEF3 (138077618): Rap guanine nucleotide exchange factor 3 [K08014]
* RASSF5 (138090786): Ras association domain-containing protein 5 [K08015]
* TXK (138082003): tyrosine-protein kinase TXK [K08016; EC 2.7.10.2]
* CXCL12 (138087005): C-X-C motif chemokine 12 [K10031]
* MYL2 (138093763): myosin regulatory light chain 2 [K10351]
* MYL7 (138079817): myosin regulatory light chain 7 [K12754]
* MYL9 (138091261): myosin regulatory light chain 9 [K12755]
* MYL10 (138076097): myosin regulatory light chain 10 [K12756]
* MYL11 (138076067): fast skeletal myosin light chain 2 [K12758]
* ARHGAP5 (138094917): Rho GTPase-activating protein 5 [K13709]
* ROCK2 (138086497): Rho-associated protein kinase 2 [K17388; EC 2.7.11.39]
* PRKCB (138077147): classical protein kinase C beta type [K19662; EC 2.7.11.13]
* PRKCG (138095850): classical protein kinase C gamma type [K19663; EC 2.7.11.13]
* CYBB (138070868): NADPH oxidase 2 [K21421; EC 1.-.-.-]
